Organism: Halorientalis persicus. Proteins placed by automatic annotation (unreviewed entries).

Sub-pathway: NAD(+) from deamido-NAD(+) (ammonia route)
Step 1 of 1: NAD(+) synthase (EC 6.3.1.5). Genes: nadE (SAMN05216388_1003268, A0A1H8H1H5)
  deamido-NAD(+) + NH4(+) + ATP = AMP + diphosphate + NAD(+) + H(+) [RHEA:21188]

Sub-pathway: NAD(+) from nicotinamide D-ribonucleotide
Step 1 of 1: nicotinamide-nucleotide adenylyltransferase (EC 2.7.7.1). Genes: SAMN05216388_1002205 (A0A1H8F6D4)
  beta-nicotinamide D-ribonucleotide + ATP + H(+) = diphosphate + NAD(+) [RHEA:21360]

Sub-pathway: quinolinate from iminoaspartate
Step 1 of 1: quinolinate synthase (EC 2.5.1.72). Genes: nadA (SAMN05216388_1001382, A0A1H8DTV2)
  iminosuccinate + dihydroxyacetone phosphate = quinolinate + phosphate + 2 H2O + H(+) [RHEA:25888]

Sub-pathway: nicotinate D-ribonucleotide from quinolinate
Step 1 of 1: nicotinate-nucleotide diphosphorylase (carboxylating) (EC 2.4.2.19). Genes: SAMN05216388_1001384 (A0A1H8DTV3)
  nicotinate beta-D-ribonucleotide + CO2 + diphosphate = quinolinate + 5-phospho-alpha-D-ribose 1-diphosphate + 2 H(+) [RHEA:12733]

Not placed at a step:
Other members. Genes: SAMN05216388_1001383 (A0A1H8DTU4)

Pathway: NAD(+) biosynthesis (cofactor biosynthesis) in Halorientalis persicus.
